DTTP biosynthesis in Glaciecola punicea ACAM 611

Class: Pyrimidine metabolism. Proteins placed by automatic annotation (unreviewed entries).

Member: thymidylate synthase (EC 2.1.1.45). Genes: thyA (GPUN_2742, H5TES9)
  dUMP + (6R)-5,10-methylene-5,6,7,8-tetrahydrofolate = 7,8-dihydrofolate + dTMP [RHEA:12104]
